Organism: Janibacter cremeus. Proteins placed by automatic annotation (unreviewed entries).

Sub-pathway: biotin from 7,8-diaminononanoate
Step 2 of 2: biotin synthase (EC 2.8.1.6). Genes: BJY20_002121 (A0A852VS08)
  (4R,5S)-dethiobiotin + (sulfur carrier)-SH + 2 reduced [2Fe-2S]-[ferredoxin] + 2 S-adenosyl-L-methionine = (sulfur carrier)-H + biotin + 2 5'-deoxyadenosine + 2 L-methionine + 2 oxidized [2Fe-2S]-[ferredoxin] [RHEA:22060]

Not placed at a step:
Other members. Genes: BJY20_001995 (A0A852VVB0)

Pathway: biotin biosynthesis (cofactor biosynthesis) in Janibacter cremeus.
